Regulon: Sevir.3G251900 targets
Species: Setaria viridis
Database: PlantRegMap
Method: promoter motif matches that lie in conserved elements or pass the FunTFBS conservation filter

Targets with a functional binding site (FunTFBS) (5):
Sevir.7G133900, Sevir.9G079300, Sevir.3G376000, Sevir.2G374700, Sevir.5G306600

Targets with a motif in a conserved element (41):
Sevir.1G067500, Sevir.1G386500, Sevir.2G252800, Sevir.2G399000, Sevir.2G421500, Sevir.3G023500, Sevir.3G080400, Sevir.3G137700, Sevir.4G065600, Sevir.4G234700, Sevir.5G059300, Sevir.5G223500, Sevir.5G261100, Sevir.5G261400, Sevir.5G309800, Sevir.5G374800, Sevir.5G431100, Sevir.6G023400, Sevir.6G023800, Sevir.6G026100, Sevir.6G170100, Sevir.7G155400, Sevir.7G188100, Sevir.7G211200, Sevir.7G223500,
Sevir.8G007800, Sevir.8G034000, Sevir.9G056900, Sevir.9G057000, Sevir.9G103100, Sevir.9G144800, Sevir.9G155400, Sevir.9G157700, Sevir.9G245300, Sevir.9G247200, Sevir.9G453700, Sevir.9G461400, Sevir.9G463800, Sevir.9G515500, Sevir.9G517700, Sevir.9G561900
